One subsystem of Chlorella Ohadii GEM (fayazsoleymani/c_ohadii_GEM), a genome-scale metabolic model of Chlorella ohadii: 4 reactions and 1 gene.
The model file names no subsystems; reactions are grouped by the subsystem or pathway that their identifiers have in BiGG, VMH, KEGG or MetaCyc, so a group may be only a fragment of its pathway.

1. cycloartenol synthase, EC 5.4.99.8
   (3S)-2,3-epoxy-2,3-dihydrosqualene [endoplasmicReticulum] + 0.000272257 prot_KAI7842955.1 [0] → cycloartenol [endoplasmicReticulum]
   Genes: KAI7837939.1
   KEGG R03200

2. lupeol synthase, EC 5.4.99.41
   (3S)-2,3-epoxy-2,3-dihydrosqualene [endoplasmicReticulum] + 0.000345467 prot_KAI7845082.1 [0] → lupeol [endoplasmicReticulum]
   Genes: KAI7837939.1
   KEGG R06466

3. beta-amyrin synthase, EC 5.4.99.39
   (3S)-2,3-epoxy-2,3-dihydrosqualene [endoplasmicReticulum] + 0.000280483 prot_KAI7845082.1 [0] → beta-amyrin [endoplasmicReticulum]
   Genes: KAI7837939.1
   KEGG R06469

4. alpha-amyrin synthase, EC 5.4.99.40
   (3S)-2,3-epoxy-2,3-dihydrosqualene [endoplasmicReticulum] + 0.000272257 prot_KAI7845082.1 [0] → alpha-amyrin [endoplasmicReticulum]
   Genes: KAI7837939.1
   KEGG R06471

Subsystem: mangrove triterpenoid biosynthesis